Protein homeostasis > ubiquitin-proteasome system > 26S proteasome > 20S core particle > alpha-type components > component alpha type-1
Glycine max, MapMan bin assignment (MapMan store resource 533)

Identifier: 19.2.5.1.1.1
Parent bin: Protein homeostasis > ubiquitin-proteasome system > 26S proteasome > 20S core particle > alpha-type components

Genes assigned to this bin (2):
- PAA1 (proteasome subunit alpha type-6)
- LOC100803124 (proteasome subunit alpha type-6)
